Organism: Glycine soja
Source: PlantRegMap
Method: promoter motif matches that lie in conserved elements or pass the FunTFBS conservation filter

Targets with a functional binding site (FunTFBS) (34):
glysoja_000858, glysoja_003462, glysoja_006136, glysoja_006149, glysoja_006176, glysoja_007125, glysoja_007659, glysoja_007974, glysoja_010129, glysoja_010597, glysoja_011484, glysoja_011503, glysoja_012830, glysoja_013294, glysoja_013457, glysoja_014101, glysoja_014180, glysoja_015499, glysoja_017384, glysoja_018850, glysoja_021789, glysoja_023029, glysoja_023057, glysoja_023860, glysoja_024418,
glysoja_026278, glysoja_027937, glysoja_029683, glysoja_030512, glysoja_035455, glysoja_037913, glysoja_047503, glysoja_047993, glysoja_048276

Targets with a motif in a conserved element (148):
glysoja_019616 glysoja_000846 glysoja_036372 glysoja_044399 glysoja_022113 glysoja_003010 glysoja_019922 glysoja_021234 glysoja_022303 glysoja_000489 glysoja_014405 glysoja_042415 glysoja_000636 glysoja_026066 glysoja_003947 glysoja_034437 glysoja_008942 glysoja_030815 glysoja_033486 glysoja_016388 glysoja_000847 glysoja_004123 glysoja_028768 glysoja_022290 glysoja_020666
glysoja_015151 glysoja_040105 glysoja_014099 glysoja_009574 glysoja_023890 glysoja_042006 glysoja_019096 glysoja_049899 glysoja_029670 glysoja_010632 glysoja_012400 glysoja_015994 glysoja_043591 glysoja_006922 glysoja_046516 glysoja_043215 glysoja_015790 glysoja_028287 glysoja_037747 glysoja_042011 glysoja_046931 glysoja_029156 glysoja_003180 glysoja_014108 glysoja_031001
glysoja_011361 glysoja_040306 glysoja_010252 glysoja_048716 glysoja_013386 glysoja_022093 glysoja_011012 glysoja_008543 glysoja_017397 glysoja_027945 glysoja_010633 glysoja_007322 glysoja_043181 glysoja_000283 glysoja_021866 glysoja_039501 glysoja_001258 glysoja_021827 glysoja_030718 glysoja_020620 glysoja_002596 glysoja_028765 glysoja_031598 glysoja_027391 glysoja_007335
glysoja_003014 glysoja_031966 glysoja_038721 glysoja_045593 glysoja_045338 glysoja_014059 glysoja_042360 glysoja_013577 glysoja_019587 glysoja_040799 glysoja_025281 glysoja_021668 glysoja_044788 glysoja_030642 glysoja_047984 glysoja_041324 glysoja_021105 glysoja_035829 glysoja_018468 glysoja_038548 glysoja_044388 glysoja_047135 glysoja_017025 glysoja_032309 glysoja_044425
glysoja_005596 glysoja_006079 glysoja_031626 glysoja_008019 glysoja_023053 glysoja_010717 glysoja_046731 glysoja_037713 glysoja_010724 glysoja_002940 glysoja_037811 glysoja_012036 glysoja_032744 glysoja_042822 glysoja_038457 glysoja_000643 glysoja_006340 glysoja_032129 glysoja_025339 glysoja_003960 glysoja_035535 glysoja_040287 glysoja_008975 glysoja_044377 glysoja_013559
glysoja_027850 glysoja_030842 glysoja_034774 glysoja_011864 glysoja_028299 glysoja_010775 glysoja_034808 glysoja_008367 glysoja_000733 glysoja_019286 glysoja_048028 glysoja_011584 glysoja_024673 glysoja_040072 glysoja_029219 glysoja_011743 glysoja_018814 glysoja_003256 glysoja_036695 glysoja_016876 glysoja_013727 glysoja_012457 glysoja_042183

Regulon: glysoja_048070 targets
